Other glycan degradation - Pseudanabaenococcus habilitatus
KEGG pathway synp00511
Organism: Pseudanabaenococcus habilitatus (Prokaryotes > Bacteria > Cyanobacteriota > Pseudanabaenococcus)
Projected from a reference pathway through KEGG orthologs, so not all of it need apply to this organism.
Class: Metabolism > Glycan biosynthesis and metabolism

Genes:
- Syn7502_01974: alpha-mannosidase [K01191; EC 3.2.1.24]
